Organism: Sinocyclocheilus grahami. Proteins placed by automatic annotation (unreviewed entries).

Sub-pathway: L-asparagine from L-aspartate (L-Gln route)
Step 1 of 1: asparagine synthase (glutamine-hydrolyzing) (EC 6.3.5.4). Genes: asns (A0A672KT15), LOC107568288 (A0A672R7N5)
  L-aspartate + L-glutamine + ATP + H2O = L-asparagine + L-glutamate + AMP + diphosphate + H(+) [RHEA:12228]

Pathway: L-asparagine biosynthesis (amino-acid biosynthesis) in Sinocyclocheilus grahami.
